Pathway: Bacterial chemotaxis - Tissierella sp. MB52-C2
KEGG pathway tiz02030
Organism: Tissierella sp. MB52-C2 (Prokaryotes > Bacteria > other Bacillota > Tissierella)
Genes are placed on KEGG's reference pathway by orthology. The organism may not use every step.
Class: Cellular Processes > Cell motility

[Interactions and regulation (reference wiring, genes placed by orthology)]
- RBU61_07965 [cheA] activates RBU61_08020 [cheY] and RBU61_07970 [cheB] by phosphorylation.
- RBU61_07970 [cheB] activates and inhibits RBU61_00840 [mcp] group (RBU61_00840 [mcp], RBU61_01440 [mcp], RBU61_02360 [mcp], RBU61_04040 [mcp], RBU61_14405 [mcp], RBU61_14775 [mcp], RBU61_15000 [mcp], RBU61_15345 [mcp], RBU61_15420 [mcp], RBU61_16310 [mcp], RBU61_16565 [mcp], RBU61_16610 [mcp], RBU61_16710 [mcp], RBU61_18155 [mcp], RBU61_18180 [mcp]) by demethylation.
- RBU61_00840 [mcp] group activates the complex of RBU61_07960 [cheW]/RBU61_09345 [cheW] + RBU61_07965 [cheA].
- RBU61_08020 [cheY] acts indirectly on the complex of fliY + fliM + fliG.
- RBU61_08020 [cheY] dissociates from RBU61_07955 [cheC].
- RBU61_07955 [cheC] binds RBU61_07950 [cheD].
- RBU61_07950 [cheD] activates RBU61_00840 [mcp] group.
- The complex of fliY + fliM + fliG acts indirectly on the complex of RBU61_08045 [motA] + RBU61_08040 [motB].
- RBU61_07485 [cheR] activates and inhibits RBU61_00840 [mcp] group by methylation.
- RBU61_13245 [cheX] inhibits RBU61_08020 [cheY] by dephosphorylation.
- fliY inhibits RBU61_08020 [cheY] by dephosphorylation.

[Genes]
- RBU61_00840: methyl-accepting chemotaxis protein [K03406]
- RBU61_01440: methyl-accepting chemotaxis protein [K03406]
- RBU61_02360: methyl-accepting chemotaxis protein [K03406]
- RBU61_04040: methyl-accepting chemotaxis protein [K03406]
- RBU61_14405: methyl-accepting chemotaxis protein [K03406]
- RBU61_14775: methyl-accepting chemotaxis protein [K03406]
- RBU61_15000: methyl-accepting chemotaxis protein [K03406]
- RBU61_15345: methyl-accepting chemotaxis protein [K03406]
- RBU61_15420: methyl-accepting chemotaxis protein [K03406]
- RBU61_16310: methyl-accepting chemotaxis protein [K03406]
- RBU61_16565: methyl-accepting chemotaxis protein [K03406]
- RBU61_16610: HAMP domain-containing methyl-accepting chemotaxis protein [K03406]
- RBU61_16710: methyl-accepting chemotaxis protein [K03406]
- RBU61_18155: methyl-accepting chemotaxis protein [K03406]
- RBU61_18180: methyl-accepting chemotaxis protein [K03406]
- RBU61_07965: chemotaxis protein CheA [K03407; EC 2.7.13.3]
- RBU61_07960: chemotaxis protein CheW [K03408]
- RBU61_09345: chemotaxis protein CheW [K03408]
- RBU61_08020: response regulator [K03413]
- RBU61_07955: chemotaxis protein CheC [K03410]
- RBU61_13245: chemotaxis protein CheX [K03409]
- RBU61_07970: chemotaxis response regulator protein-glutamate methylesterase [K03412; EC 3.1.1.61, 3.5.1.44]
- RBU61_07950: chemotaxis protein CheD [K03411; EC 3.5.1.44]
- RBU61_07485: protein-glutamate O-methyltransferase CheR [K00575; EC 2.1.1.80]
- fliG (RBU61_08095): flagellar motor switch protein FliG [K02410]
- fliM (RBU61_08030): flagellar motor switch protein FliM [K02416]
- fliY (RBU61_08025): flagellar motor switch phosphatase FliY [K02417]
- RBU61_08045: MotA/TolQ/ExbB proton channel family protein [K02556]
- RBU61_08040: flagellar motor protein MotB [K02557]
